Organism: Dioscorea dumetorum
Source: MapMan bin assignment (PLAZA 5.0)

Large ribosomal subunit proteome (53):
DDU556G0167, DDU550G0756, DDU500G0141, DDU154G0014, DDU693G0365, DDU550G0140, DDU455G0012, DDU439G0017, DDU608G0009, DDU608G0027, DDU693G0589, DDU256G0221, DDU314G0245, DDU107G0004, DDU609G0013, DDU606G0106, DDU760G0004, DDU607G0002, DDU314G0370, DDU256G0488, DDU866G0025, DDU759G0008, DDU550G0877, DDU059G0372, DDU613G0619,
DDU056G0006, DDU508G0008, DDU760G0012, DDU029G0071, DDU550G0805, DDU274G0484, DDU102G0231, DDU274G0665, DDU256G0571, DDU592G0012, DDU002G0420, DDU058G0024, DDU407G0044, DDU186G0004, DDU721G0049, DDU244G0015, DDU801G0152, DDU161G0008, DDU556G0621, DDU002G0395, DDU759G0002, DDU524G0014, DDU693G0318, DDU445G0045, DDU211G0021,
DDU760G0016, DDU594G0001, DDU550G0064

Small ribosomal subunit proteome (22):
DDU010G0006, DDU059G0391, DDU158G0018, DDU272G0283, DDU273G0019, DDU313G0011, DDU325G0003, DDU424G0006, DDU430G0019, DDU500G0369, DDU506G0188, DDU512G0099, DDU608G0028, DDU690G0016, DDU690G0018, DDU695G0020, DDU759G0007, DDU760G0014, DDU816G0005, DDU850G0005, DDU879G0024, DDU879G0035

Proteins (5):
DDU693G0300, DDU739G0341, DDU791G0023, DDU801G0124, DDU454G0016

MapMan bin: Protein biosynthesis > organelle machinery > mitochondrial ribosome
Identifier: 17.7.1
Parent bin: Protein biosynthesis > organelle machinery
Child terms with annotated genes: Protein biosynthesis > organelle machinery > mitochondrial ribosome > large ribosomal subunit proteome (53); Protein biosynthesis > organelle machinery > mitochondrial ribosome > small ribosomal subunit proteome (22); Protein biosynthesis > organelle machinery > mitochondrial ribosome > mitochondrial ribosome-associated proteins (5)
